Organism: Cellulomonas soli. Proteins placed by automatic annotation (unreviewed entries).

Sub-pathway: L-glutamate 5-semialdehyde from L-glutamate
Step 1 of 2: glutamate 5-kinase (EC 2.7.2.11). Genes: proB (CSO01_20150, A0A512PDL2)
  L-glutamate + ATP = L-glutamyl 5-phosphate + ADP [RHEA:14877]
Step 2 of 2: glutamate-5-semialdehyde dehydrogenase (EC 1.2.1.41). Genes: proA (CSO01_20060, A0A512PDK6)
  L-glutamate 5-semialdehyde + phosphate + NADP(+) = L-glutamyl 5-phosphate + NADPH + H(+) [RHEA:19541]

Sub-pathway: L-proline from L-glutamate 5-semialdehyde
Step 1 of 1: pyrroline-5-carboxylate reductase (EC 1.5.1.2). Genes: proC (CSO01_29520, A0A512PGA6)
  L-proline + NADP(+) = (S)-1-pyrroline-5-carboxylate + NADPH + 2 H(+) [RHEA:14109]
  L-proline + NAD(+) = (S)-1-pyrroline-5-carboxylate + NADH + 2 H(+) [RHEA:14105]

Not placed at a step:
Other members. Genes: CSO01_30960 (A0A512PGQ2)

Pathway: L-proline biosynthesis (amino-acid biosynthesis) in Cellulomonas soli.
